A KEGG organism pathway
Organism: Pelodictyon phaeoclathratiforme (Prokaryotes > Bacteria > Chlorobiota > Pelodictyon)
The steps and any description are KEGG's general ones. This genome's genes are matched to them by orthology.

Reaction sequence 1:
1. D-Fructose 6-phosphate <=> D-Mannose 6-phosphate. D-Mannose 6-phosphate <=> D-Fructose 6-phosphate (R00772, EC 5.3.1.8). Catalysed by mannose-1-phosphate guanylyltransferase / mannose-6-phosphate isomerase: Ppha_2289.
2. D-Mannose 6-phosphate <=> D-Mannose 1-phosphate (R01818, EC 5.4.2.8). Catalysed by phosphomannomutase: Ppha_0423.
3. D-Mannose 1-phosphate <=> GDP-mannose. GTP + D-Mannose 1-phosphate <=> Diphosphate + GDP-mannose (R00885, EC 2.7.7.13). Catalysed by mannose-1-phosphate guanylyltransferase: Ppha_2761; mannose-1-phosphate guanylyltransferase: Ppha_0319; mannose-1-phosphate guanylyltransferase / mannose-6-phosphate isomerase: Ppha_2289.

Reaction sequence 2:
1. UDP-glucose => UDP-glucuronate. UDP-glucose + H2O + 2 NAD+ <=> UDP-glucuronate + 2 NADH + 2 H+ (R00286, EC 1.1.1.22). Catalysed by UDPglucose 6-dehydrogenase: Ppha_1502.
2. UDP-glucuronate <=> UDP-D-galacturonate (R01385, EC 5.1.3.6). Catalysed by UDP-glucuronate 4-epimerase: Ppha_1748.

Reaction sequence 3 (genes listed for only part of it):
1. D-Fructose 6-phosphate => D-Glucosamine 6-phosphate. L-Glutamine + D-Fructose 6-phosphate <=> L-Glutamate + D-Glucosamine 6-phosphate (R00768, EC 2.6.1.16). Catalysed by glutamine---fructose-6-phosphate transaminase (isomerizing): Ppha_0083.
2. D-Glucosamine 6-phosphate <=> alpha-D-Glucosamine 1-phosphate. Reaction R02060. No gene is listed for this step.
3. alpha-D-Glucosamine 1-phosphate => N-Acetyl-alpha-D-glucosamine 1-phosphate. Reaction R05332. No gene is listed for this step.
4. N-Acetyl-alpha-D-glucosamine 1-phosphate => UDP-N-acetyl-alpha-D-glucosamine. UTP + N-Acetyl-alpha-D-glucosamine 1-phosphate <=> Diphosphate + UDP-N-acetyl-alpha-D-glucosamine (R00416, EC 2.7.7.23). Catalysed by UDP-N-acetylglucosamine pyrophosphorylase: Ppha_0407.
5. UDP-N-acetyl-alpha-D-glucosamine => UDP-N-acetyl-3-(1-carboxyvinyl)-D-glucosamine. Phosphoenolpyruvate + UDP-N-acetyl-alpha-D-glucosamine <=> UDP-N-acetyl-3-(1-carboxyvinyl)-D-glucosamine + Orthophosphate (R00660, EC 2.5.1.7). Catalysed by UDP-N-acetylglucosamine 1-carboxyvinyltransferase: Ppha_0854.
6. UDP-N-acetyl-3-(1-carboxyvinyl)-D-glucosamine => UDP-N-acetylmuramate. UDP-N-acetylmuramate + NAD+ <=> UDP-N-acetyl-3-(1-carboxyvinyl)-D-glucosamine + NADH + H+ (R03191, EC 1.3.1.98). Catalysed by UDP-N-acetylmuramate dehydrogenase: Ppha_1301. Alternatively: UDP-N-acetylmuramate + NADP+ <=> UDP-N-acetyl-3-(1-carboxyvinyl)-D-glucosamine + NADPH + H+ (R03192, EC 1.3.1.98). Catalysed by UDP-N-acetylmuramate dehydrogenase: Ppha_1301.

Further reactions:
- N-Acetylmuramate => N-Acetylmuramic acid alpha-1-phosphate. N-Acetylmuramate + ATP <=> N-Acetylmuramic acid alpha-1-phosphate + ADP (R11024, EC 2.7.1.221). Catalysed by N-acetylmuramate 1-kinase: Ppha_2760.
- alpha-D-Glucose => alpha-D-Glucose 6-phosphate. ATP + alpha-D-Glucose <=> ADP + alpha-D-Glucose 6-phosphate (R01786, EC 2.7.1.2). Catalysed by glucokinase: Ppha_0335.
- UDP-glucose <=> UDP-alpha-D-galactose (R00291, EC 5.1.3.2). Catalysed by UDP-glucose 4-epimerase: Ppha_2290, Ppha_2597.
- N-Acetyl-D-glucosamine => N-Acetyl-alpha-D-glucosamine 1-phosphate. N-Acetyl-D-glucosamine + ATP <=> N-Acetyl-alpha-D-glucosamine 1-phosphate + ADP (R08968, EC 2.7.1.162, 2.7.1.-). Catalysed by N-acetylmuramate 1-kinase: Ppha_2760.
- Chitobiose => N-Acetyl-D-glucosamine. Chitobiose + H2O <=> 2 N-Acetyl-D-glucosamine (R00022, EC 3.2.1.52). Catalysed by beta-N-acetylhexosaminidase: Ppha_0178, Ppha_2813.
- alpha-D-Glucose 6-phosphate <=> beta-D-Fructose 6-phosphate (R02740, EC 5.3.1.9). Catalysed by glucose-6-phosphate isomerase: Ppha_1515.
- alpha-D-Glucose 6-phosphate <=> D-Fructose 6-phosphate (R13199, EC 5.3.1.9). Catalysed by glucose-6-phosphate isomerase: Ppha_1515.
- D-Glucose 1-phosphate => dTDP-glucose. dTTP + D-Glucose 1-phosphate <=> Diphosphate + dTDP-glucose (R02328, EC 2.7.7.24). Catalysed by glucose-1-phosphate thymidylyltransferase: Ppha_2093, Ppha_2300.
- D-Fructose => D-Fructose 6-phosphate. ATP + D-Fructose <=> ADP + D-Fructose 6-phosphate (R00760, EC 2.7.1.4). Catalysed by fructokinase: Ppha_2919.

The pathway described above: Amino sugar and nucleotide sugar metabolism - Pelodictyon phaeoclathratiforme
KEGG pathway pph00520
Class: Metabolism > Glycan biosynthesis and metabolism

Modules complete in this genome:
- UDP-GlcA/GalA biosynthesis, UDP-Glc => UDP-GlcA => UDP-GalA (M00999)
- GDP-Man biosynthesis, Fru-6P => GDP-Man (M01000)
